One subsystem of 16bestgem Pythium ultimum, a genome-scale metabolic model of Globisporangium ultimum: 4 reactions and 35 genes.

- glycerone phosphate + NADH + H+ => NAD+ + sn-glycerol 3-phosphate in the cytosol. sn-Glycerol-3-phosphate:NAD+ 2-oxidoreductase, encoded by (PYU1_T012173) or (PYU1_T013785) or (PYU1_T006347).
- oleoyl-CoA + sn-glycerol 3-phosphate => 1-oleoyl-sn-glycerol 3-phosphate + CoA in the cytosol. RXNQT-4385, encoded by (PYU1_T004806) or (PYU1_T009011) or (PYU1_T000821) or (PYU1_T011024) or (PYU1_T007414) or (PYU1_T000801) or (PYU1_T001419).
- oleoyl-CoA + 1-oleoyl-sn-glycerol 3-phosphate => bisoleoyl phosphatidate + CoA in the cytosol. RXN-15043, encoded by (PYU1_T008519) or (PYU1_T002617) or (PYU1_T010731 and PYU1_T012544) or (PYU1_T006543) or (PYU1_T012835) or (PYU1_T000083) or (PYU1_T006190) or (PYU1_T011289 and PYU1_T008792 and PYU1_T008791) or (PYU1_T002292 and PYU1_T002291 and PYU1_T010216 and PYU1_T010217) or (PYU1_T005023) or (PYU1_T008791 and PYU1_T008792) or (PYU1_T011232) or (PYU1_T011288) or (PYU1_T012544) or (PYU1_T010217) or (PYU1_T010216) or (PYU1_T008791) or (PYU1_T002292 and PYU1_T002291) or (PYU1_T010731) or (PYU1_T011289) or (PYU1_T008792).
- glycerone phosphate + oleoyl-CoA => 1-oleoyl-2-lyso-glycerone phosphate + CoA in the cytosol. RXN-15044, encoded by (PYU1_T009011) or (PYU1_T011372) or (PYU1_T000821) or (PYU1_T010975) or (PYU1_T009060 and PYU1_T006185 and PYU1_T006184 and PYU1_T009084) or (PYU1_T013787) or (PYU1_T004806).

Subsystem: phosphatidate biosynthesis (yeast)